FAD biosynthesis in Rugosibacter aromaticivorans

Class: Cofactor biosynthesis. Proteins placed by automatic annotation (unreviewed entries).

Sub-pathway: FAD from FMN
Step 1 of 1: FAD synthase (EC 2.7.7.2); riboflavin kinase (EC 2.7.1.26). Genes: PG1C_13540 (A0A0C5J2A7)
  FMN + ATP + H(+) = FAD + diphosphate [RHEA:17237]
  riboflavin + ATP = FMN + ADP + H(+) [RHEA:14357]
